Organism: Linum usitatissimum
Source: FlaxCyc enzyme list, placed on PMN pathways by enzyme name (computationally predicted pathway/genome database)

Reactions in order:
1. an sn-glycerol 3-phosphate + H2O => an alcohol + sn-glycerol 3-phosphate + H+ (EC 3.1.4.46)
   enzyme: glycerophosphoryl diester phosphodiesterase, encoded by LUS10031604.G, LUS10014903.G, LUS10019605.G, LUS10019606.G, LUS10012556.G, LUS10040516.G, LUS10016584.G, LUS10011337.G, LUS10002582.G, LUS10032576.G, LUS10043171.G, LUS10041535.G, LUS10032006.G, LUS10000055.G, LUS10013777.G, LUS10018042.G, LUS10035175.G, LUS10039158.G, LUS10021152.G, LUS10040036.G, LUS10040037.G
2. an electron-transfer quinone + sn-glycerol 3-phosphate [in] => an electron-transfer quinol + glycerone phosphate [in] (EC 1.1.5.3; location: inner membrane (sensu Gram-negative Bacteria))
   no enzyme is linked to this step in the database

Genes (21): LUS10031604.G, LUS10014903.G, LUS10019605.G, LUS10019606.G, LUS10012556.G, LUS10040516.G, LUS10016584.G, LUS10011337.G, LUS10002582.G, LUS10032576.G, LUS10043171.G, LUS10041535.G, LUS10032006.G, LUS10000055.G, LUS10013777.G, LUS10018042.G, LUS10035175.G, LUS10039158.G, LUS10021152.G, LUS10040036.G, LUS10040037.G

Pathway name: glycerophosphodiester degradation

Identifier: PWY-6952
Pathway class: Glycerol Degradation
Linked pathways: glycerone phosphate -> glycolysis I (from glucose 6-phosphate)
Evidence in the reference record: experimental

Summary (from the reference record of this pathway):
Escherichia coli K12 possesses two systems the salvage of glycerophosphoryl diesters, the Glp system and the Ugp system.

In the Glp system, the glpQ gene encodes a periplasmic glycerophosphoryl diester phosphodiesterase (periplasmic GDP) which hydrolyzes deacylated phospholipids to an alcohol and sn-glycerol 3-phosphate. The latter is then transported into the cell by the GlpT transporter. Periplasmic GDP is specific for the glycerophospho- moiety of the substrate, while the alcohol can be any one of several alcohols. This provides the cell with the capability of channeling a wide variety of glycerophosphodiesters into the glpQT-encoded dissimilatory system.

In the Ugp system the diesters are hydrolyzed during transport at the cytoplasmic side of the inner membrane to sn-glycerol 3-phosphate and an alcohol by a cytoplasmic GDP, an enzyme encoded by the ugpQ gene. The Ugp system is induced when the cells are starved for inorganic phospate, which is generates phosphate by the system [PMID 1851953].

In Escherichia coli sn-glycerol 3-phosphate can be further metabolized to glycerone phosphate by either of two membrane-bound enzymes, depending on the growth conditions. The presumed role of this process is the salvage of glycerol and glycerol phosphates generated by the breakdown of phospholipids and triacylglycerol. Under aerobic conditions, a homodimeric aerobic glycerol-3-P dehydrogenase (encoded by the glpD gene) is produced, which can accept either oxygen or nitrate as the electron acceptor [PMID 340460]. Under anaerobic conditions, a different glycerol-3-P dehydrogenase is preferentially expressed. This tri-heteromeric protein complex, which is encoded by the glpACB operon, channels the electrons from sn-glycerol 3-phosphate to either fumarate or nitrate [PMID 3286606].
